(R)-noradrenaline biosynthesis in Brachypodius melanocephalos

Class: Catecholamine biosynthesis. Proteins placed by automatic annotation (unreviewed entries).

Sub-pathway: (R)-noradrenaline from dopamine
Step 1 of 1: dopamine beta-monooxygenase (EC 1.14.17.1). Genes: Dbh (BRAATR_R09059, A0A7K7LZE4)
  dopamine + 2 L-ascorbate + O2 = (R)-noradrenaline + 2 monodehydro-L-ascorbate radical + H2O [RHEA:19117]
